L-tryptophan degradation via kynurenine pathway in Verticillium nonalfalfae

Class: Amino-acid degradation. Proteins placed by automatic annotation (unreviewed entries).

Sub-pathway: L-kynurenine from L-tryptophan
Step 2 of 2: arylformamidase (EC 3.5.1.9). Genes: D7B24_001593 (A0A3M9Y2J0)
  N-formyl-L-kynurenine + H2O = L-kynurenine + formate + H(+) [RHEA:13009]
